AGORA2 Bacteroides nordii ERR2221135: Arginine and proline metabolism
Organism: Bacteroides nordii ERR2221135
15 reactions and 16 genes.

1. 5-deoxyadenosine nuclosidase (5DOAN)
   5-Deoxyadenosine + H2O -> 5-deoxyribose + Adenine  (cytosol)

2. acetylglutamate kinase (ACGK), EC 2.7.2.8
   N-acetyl-L-glutamate(2-) + ATP -> N-acetyl-L-gamma-glutamyl phosphate(3-) + ADP  (cytosol)
   Genes: ERR2221135.contigs.RAST.CDS.4049

3. N-acetylornithine carbamoyltransferase (ACOCT), EC 2.1.3.9
   N(2)-acetyl-L-ornithine + Carbamoyl phosphate -> N-Acetyl-L-citrulline + phosphate  (cytosol)
   Genes: ERR2221135.contigs.RAST.CDS.3365

4. acetylornithine transaminase (ACOTA), EC 2.6.1.11
   N(2)-acetyl-L-ornithine + 2-Oxoglutarate <-> 2-acetamido-5-oxopentanoate + L-glutamate  (cytosol)
   Genes: ERR2221135.contigs.RAST.CDS.3410

5. glutamate 5-kinase (GLU5K), EC 2.7.2.11
   ATP + L-glutamate -> ADP + L-Glutamate 5-phosphate  (cytosol)
   Genes: ERR2221135.contigs.RAST.CDS.3367

6. Glutamate-5-semialdehyde dehydrogenase, reversible (G5SDr), EC 1.2.1.41
   L-Glutamate 5-phosphate + H+ + NADPH <-> L-Glutamate 5-semialdehyde + NADP+ + phosphate  (cytosol)
   Genes: ERR2221135.contigs.RAST.CDS.3366

7. arginine decarboxylase (ARGDC), EC 4.1.1.19
   L-arginine + H+ -> agmatinium(2+) + CO2  (cytosol)
   Genes: ERR2221135.contigs.RAST.CDS.471

8. Agmantine deiminase (AGMD), EC 3.5.3.12
   agmatinium(2+) + H2O -> N-Carbamoylputrescine + Ammonium  (cytosol)
   Genes: ERR2221135.contigs.RAST.CDS.577

9. L-Erythro-4-Hydroxyglutamate:2-Oxoglutarate Aminotransferase (EHGLAT), EC 2.6.1.1
   2-Oxoglutarate + erythro-4-hydroxy-L-glutamate(1-) -> 4-hydroxy-2-oxoglutarate(2-) + L-glutamate  (cytosol)
   Genes: ERR2221135.contigs.RAST.CDS.3818 or ERR2221135.contigs.RAST.CDS.2220 or ERR2221135.contigs.RAST.CDS.2781 or ERR2221135.contigs.RAST.CDS.4366 or ERR2221135.contigs.RAST.CDS.2741

10. 2-dehydro-3-deoxy-phosphogluconate aldolase (DDPGA), EC 4.1.2.14
   4-hydroxy-2-oxoglutarate(2-) <-> glyoxylate + Pyruvate  (cytosol)
   Genes: ERR2221135.contigs.RAST.CDS.1793 and ERR2221135.contigs.RAST.CDS.1793

11. methylthioadenosine nucleosidase (MTAN), EC 3.2.2.16
   5-Methylthioadenosine + H2O -> 5-Methylthio-D-ribose + Adenine  (cytosol)
   Genes: ERR2221135.contigs.RAST.CDS.3645 and ERR2221135.contigs.RAST.CDS.3645

12. L-ProlineNADP+ 5-oxidoreductase (P5CRyr), EC 1.5.1.2
   NADP+ + L-proline <-> 1-Pyrroline-5-carboxylate + 2 H+ + NADPH  (cytosol)
   Genes: ERR2221135.contigs.RAST.CDS.3409

13. L-ProlineNAD+ 5-Oxidoreductase (PRO1x), EC 1.5.1.2, 1.5.99.8
   NAD+ + L-proline -> 1-Pyrroline-5-carboxylate + 2 H+ + NADH  (cytosol)
   Genes: ERR2221135.contigs.RAST.CDS.3409

14. Spermidine acetyltransferase (SPMDAT1), EC 2.3.1.57
   Acetyl-CoA + Spermidine -> N(1)-acetylspermidinium(2+) + CoA + H+  (cytosol)
   Genes: ERR2221135.contigs.RAST.CDS.4368

15. Spermidine acetyltransferase (N8) (SPMDAT2), EC 2.3.1.57, 2.6.1.29
   Acetyl-CoA + Spermidine -> CoA + H+ + N(8)-acetylspermidinium(2+)  (cytosol)
   Genes: ERR2221135.contigs.RAST.CDS.4368

Genes: ERR2221135.contigs.RAST.CDS.4049, ERR2221135.contigs.RAST.CDS.3365, ERR2221135.contigs.RAST.CDS.3410, ERR2221135.contigs.RAST.CDS.577, ERR2221135.contigs.RAST.CDS.471, ERR2221135.contigs.RAST.CDS.1793, ERR2221135.contigs.RAST.CDS.3818, ERR2221135.contigs.RAST.CDS.2220, ERR2221135.contigs.RAST.CDS.2781, ERR2221135.contigs.RAST.CDS.4366, ERR2221135.contigs.RAST.CDS.2741, ERR2221135.contigs.RAST.CDS.3366, ERR2221135.contigs.RAST.CDS.3367, ERR2221135.contigs.RAST.CDS.3645, ERR2221135.contigs.RAST.CDS.3409, ERR2221135.contigs.RAST.CDS.4368